# Vancomycin resistance - Pseudomonas taiwanensis
KEGG pathway ptai01502
Organism: Pseudomonas taiwanensis (Prokaryotes > Bacteria > other Gammaproteobacteria > Pseudomonas)
Projected from a reference pathway through KEGG orthologs, so not all of it need apply to this organism.
Class: Human Diseases > Drug resistance: antimicrobial

## Genes
- ICN73_25130: D-alanine--D-alanine ligase [K01921; EC 6.3.2.4]
- ICN73_11205: D-alanine--D-alanine ligase [K01921; EC 6.3.2.4]
- ICN73_25155: D-alanine--D-alanine ligase [K01921; EC 6.3.2.4]
- alr (ICN73_07065): alanine racemase [K01775; EC 5.1.1.1]
- ICN73_11175: UDP-N-acetylmuramoyl-tripeptide--D-alanyl-D-alanine ligase [K01929; EC 6.3.2.10]
- ICN73_11180: phospho-N-acetylmuramoyl-pentapeptide-transferase [K01000; EC 2.7.8.13]
- murG (ICN73_11195): undecaprenyldiphospho-muramoylpentapeptide beta-N-acetylglucosaminyltransferase [K02563; EC 2.4.1.227]
